# Ribosome - Bacillus selenitireducens
KEGG pathway bse03010
Organism: Bacillus selenitireducens (Prokaryotes > Bacteria > Bacilli > Salisediminibacterium)
Projected from a reference pathway through KEGG orthologs, so not all of it need apply to this organism.
Class: Genetic Information Processing > Translation

## Genes
Bsel_R0001: 16S ribosomal RNA [K01977]
Bsel_R0005: 16S ribosomal RNA [K01977]
Bsel_R0008: 16S ribosomal RNA [K01977]
Bsel_R0022: 16S ribosomal RNA [K01977]
Bsel_R0040: 16S ribosomal RNA [K01977]
Bsel_R0044: 16S ribosomal RNA [K01977]
Bsel_R0088: 16S ribosomal RNA [K01977]
Bsel_R0002: 23S ribosomal RNA [K01980]
Bsel_R0006: 23S ribosomal RNA [K01980]
Bsel_R0011: 23S ribosomal RNA [K01980]
Bsel_R0023: 23S ribosomal RNA [K01980]
Bsel_R0041: 23S ribosomal RNA [K01980]
Bsel_R0045: 23S ribosomal RNA [K01980]
Bsel_R0087: 23S ribosomal RNA [K01980]
Bsel_R0003: 5S ribosomal RNA [K01985]
Bsel_R0007: 5S ribosomal RNA [K01985]
Bsel_R0012: 5S ribosomal RNA [K01985]
Bsel_R0024: 5S ribosomal RNA [K01985]
Bsel_R0026: 5S ribosomal RNA [K01985]
Bsel_R0042: 5S ribosomal RNA [K01985]
Bsel_R0046: 5S ribosomal RNA [K01985]
Bsel_R0086: 5S ribosomal RNA [K01985]
Bsel_2146: RNA binding S1 domain protein [K02945]
Bsel_1774: ribosomal protein S2 [K02967]
Bsel_0121: ribosomal protein S3 [K02982]
Bsel_1322: ribosomal protein S4 [K02986]
Bsel_0132: ribosomal protein S5 [K02988]
Bsel_3311: ribosomal protein S6 [K02990]
Bsel_0110: ribosomal protein S7 [K02992]
Bsel_0129: ribosomal protein S8 [K02994]
Bsel_0149: ribosomal protein S9 [K02996]
Bsel_0114: ribosomal protein S10 [K02946]
Bsel_0141: 30S ribosomal protein S11 [K02948]
Bsel_0109: ribosomal protein S12 [K02950]
Bsel_0140: 30S ribosomal protein S13 [K02952]
Bsel_0128: ribosomal protein S14 [K02954]
Bsel_0728: ribosomal protein S14 [K02954]
Bsel_1793: ribosomal protein S15 [K02956]
Bsel_1719: ribosomal protein S16 [K02959]
Bsel_0124: 30S ribosomal protein S17 [K02961]
Bsel_3309: ribosomal protein S18 [K02963]
Bsel_0119: ribosomal protein S19 [K02965]
Bsel_2373: ribosomal protein S20 [K02968]
Bsel_2363: ribosomal protein S21 [K02970]
Bsel_0137: hypothetical protein [K02875]
Bsel_0102: ribosomal protein L1 [K02863]
Bsel_0118: ribosomal protein L2 [K02886]
Bsel_0115: 50S ribosomal protein L3 [K02906]
Bsel_0116: ribosomal protein L4/L1e [K02926]
Bsel_0127: ribosomal protein L5 [K02931]
Bsel_0130: ribosomal protein L6 [K02933]
Bsel_0108: hypothetical protein [K07590]
Bsel_3306: ribosomal protein L9 [K02939]
Bsel_0103: ribosomal protein L10 [K02864]
Bsel_0101: ribosomal protein L11 [K02867]
Bsel_0104: ribosomal protein L7/L12 [K02935]
Bsel_0148: ribosomal protein L13 [K02871]
Bsel_0125: ribosomal protein L14 [K02874]
Bsel_0134: ribosomal protein L15 [K02876]
Bsel_0122: ribosomal protein L16 [K02878]
Bsel_0143: ribosomal protein L17 [K02879]
Bsel_0131: ribosomal protein L18 [K02881]
Bsel_1724: ribosomal protein L19 [K02884]
Bsel_1372: ribosomal protein L20 [K02887]
Bsel_1462: ribosomal protein L21 [K02888]
Bsel_0120: ribosomal protein L22 [K02890]
Bsel_0117: Ribosomal protein L25/L23 [K02892]
Bsel_0126: ribosomal protein L24 [K02895]
Bsel_0054: ribosomal 5S rRNA E-loop binding protein Ctc/L25/TL5 [K02897]
Bsel_1464: ribosomal protein L27 [K02899]
Bsel_1700: ribosomal protein L28 [K02902]
Bsel_0123: ribosomal protein L29 [K02904]
Bsel_0133: ribosomal protein L30 [K02907]
Bsel_3177: ribosomal protein L31 [K02909]
Bsel_1639: ribosomal protein L32 [K02911]
Bsel_0098: ribosomal protein L33 [K02913]
Bsel_2315: ribosomal protein L33 [K02913]
Bsel_3326: ribosomal protein L34 [K02914]
Bsel_1371: ribosomal protein L35 [K02916]
Bsel_0139: ribosomal protein L36 [K02919]
